Target: Smg9
Organism: Mus musculus (translated from human by orthology)
Evidence: text mining, prediction, high-throughput screens or automatic expansion of pathway diagrams; not curated as such by hand
Identifier: Q9DB90
Protein name: Nonsense-mediated mRNA decay factor SMG9

Text-mined or predicted regulation:
1. Hif1a (Hypoxia-inducible factor 1-alpha) regulates transcription of Smg9 [PAZAR, DoRothEA confidence D; PMID 21447827]
2. Transcription factors without a cited paper, each regulates transcription of Smg9: Ctcf, Egr1, Ets1, Foxp1, Gata3, Mitf, Stat1, Tfap2c [PAZAR, DoRothEA confidence D]; E2f4 [PAZAR, ReMap, DoRothEA confidence B]; Mef2a, Nfkb1, Nrf1 [ENCODE-proximal]; Pax5 [ENCODE-proximal, ReMap, DoRothEA confidence D]; Relb, Six5 [ReMap, DoRothEA confidence D]